polyvinyl alcohol degradation

Organism: Humulus lupulus
Source: HopCyc enzyme list, placed on PMN pathways by enzyme name (computationally predicted pathway/genome database)

Identifier: PWY-6464
Pathway class: Alcohol Degradation
Evidence in the reference record: computational

Summary (from the reference record of this pathway):
Summary from MetaCyc:

Polyvinyl alcohol (PVA) is a water-soluble synthetic polymer that is used in paper and textile mills and in copolymers as a biodegradable segment. PVA is the only xenobiotic carbon-chain polymer that is known to be biodegradable at high molecular weights [PMID 16804170]. The pathway for its degradation has been studied in several organisms, including Brevundimonas vesicularis [PMID 820265], Alcaligenes faecalis, Pseudomonas sp. strain VM15C [PMID 16347841, 10746768] and Sphingopyxis sp. 113P3 [PMID 15817792].

The major route of polyvinyl alcohol(n) degradation involves its importation into the periplasm, where it is oxidized by polyvinyl alcohol dehydrogenase (cytochrome) to oxidized polyvinyl alcohol(n), which is then hydrolyzed by oxidized polyvinylalcohol hydrolase, releasing acetate monomers. A PVA oxidase enzyme has also been reported n earlier works [PMID 16346065, 16346711]. However, it is not clear whether this enzyme actually exists.

PVA dehydrogenase enzymes have been purified from several organisms including Sphingopyxis sp. 113P3, and all appear to be quinohaemoprotein that contain pyrroloquinoline quinone. The enzymes show a somewhat broad substrate specificity with 1, 3-diols, although PVA is the most favorable substrate.

The genes encoding these enzymes have been cloned from several organisms [PMID 16804170, 8782398, 10746768, 15817792]. In addition, the gene encoding the native cytochrome c from Sphingopyxis sp. 113P3 has been cloned and expressed in Escherichia coli. The recombinant cytochrome c was fully reduced by PVA when coupled with a catalytic amount of the recombinant PVA dehydrogenase, suggesting that the cytochrome c is the physiological primary electron acceptor for the enzyme and that PVA dehydrogenation is linked with the respiratory chain in Sphingopyxis sp. 113P3 [PMID 18343342].

In Sphingopyxis sp. 113P3 the genes encoding oxidized polyvinylalcohol hydrolase (G-11879), polyvinyl alcohol dehydrogenase (cytochrome) (G-11878) and cytochrome c (cytC) are located in a single operon on a megaplasmid. The operon is constitutively expressed, although expression is enhanced by PVA [PMID 18214469].

Steps:
1. polyvinyl alcohol(n) + 2n oxidized c-type cytochrome => oxidized polyvinyl alcohol(n) + 2n reduced c-type cytochrome + 2n H+ (EC 1.1.2.6; RXN-11316)
   enzyme: polyvinyl alcohol dehydrogenase, encoded by 005810F.G1, 000686F.G21, 000127F.G4
2. oxidized polyvinyl alcohol(n) + H2O => oxidized polyvinyl alcohol(n) + acetate (RXN-11317)
   no enzyme is linked to this step in the database

Genes (3): 005810F.G1, 000686F.G21, 000127F.G4
